# Tryptophan metabolism - Sphingomonas taxi
KEGG pathway stax00380
Organism: Sphingomonas taxi (Prokaryotes > Bacteria > Alphaproteobacteria > Sphingomonas)
Projected from a reference pathway through KEGG orthologs, so not all of it need apply to this organism.
Class: Metabolism > Amino acid metabolism

## Reactions
* L-Tryptophan => L-Formylkynurenine. L-Tryptophan + Oxygen <=> L-Formylkynurenine (R00678, EC 1.13.11.11). Catalysed by tryptophan 2,3-dioxygenase: MC45_04075.
* 3-Hydroxy-L-kynurenine => 3-Hydroxyanthranilate. 3-Hydroxy-L-kynurenine + H2O <=> 3-Hydroxyanthranilate + L-Alanine (R02668, EC 3.7.1.3). Catalysed by kynureninase: MC45_11665.
* 3-Hydroxyanthranilate => Cinnavalininate. 2 3-Hydroxyanthranilate + 4 Oxygen <=> Cinnavalininate + 2 Superoxide + 2 Hydrogen peroxide + 2 H+ (R02670, EC 1.11.1.21, 1.11.1.6). Catalysed by catalase: MC45_11390; catalase-peroxidase: MC45_07775.
* (Indol-3-yl)acetamide => Indole-3-acetate. (Indol-3-yl)acetamide + H2O <=> Indole-3-acetate + Ammonia (R03096, EC 3.5.1.4). Catalysed by amidase: MC45_12165.
* L-Formylkynurenine => Formylanthranilate. L-Formylkynurenine + H2O <=> Formylanthranilate + L-Alanine (R03936, EC 3.7.1.3). Catalysed by kynureninase: MC45_11665.
* L-Kynurenine => Anthranilate. L-Kynurenine + H2O <=> Anthranilate + L-Alanine (R00987, EC 3.7.1.3). Catalysed by kynureninase: MC45_11665.
* 3-Hydroxykynurenamine => 4,8-Dihydroxyquinoline. 3-Hydroxykynurenamine + Oxygen <=> 4,8-Dihydroxyquinoline + Ammonia + Hydrogen peroxide (R04907, EC 1.4.3.4). Catalysed by monoamine oxidase: MC45_06545, MC45_14400.
* 2-Oxoadipate => Glutaryl-CoA. 2-Oxoadipate + CoA + NAD+ <=> Glutaryl-CoA + CO2 + NADH + H+ (R01933, EC 1.2.1.-). Catalysed by dihydrolipoyl dehydrogenase: MC45_03500, MC45_09370.
* Glutaryl-CoA => Crotonoyl-CoA. Glutaryl-CoA + Electron-transferring flavoprotein <=> Crotonoyl-CoA + Reduced electron-transferring flavoprotein + CO2 (R02488, EC 1.3.8.6). Catalysed by glutaryl-CoA dehydrogenase: MC45_04085.
* Crotonoyl-CoA => (S)-3-Hydroxybutanoyl-CoA. (S)-3-Hydroxybutanoyl-CoA <=> Crotonoyl-CoA + H2O (R03026, EC 4.2.1.17). Catalysed by enoyl-CoA hydratase: MC45_09770.
* Acetoacetyl-CoA => Acetyl-CoA. 2 Acetyl-CoA <=> CoA + Acetoacetyl-CoA (R00238, EC 2.3.1.9). Catalysed by acetyl-CoA C-acetyltransferase: MC45_06975, MC45_10320, MC45_16575.
* 5-Hydroxykynurenamine => 4,6-Dihydroxyquinoline. 5-Hydroxykynurenamine + H2O + Oxygen <=> 4,6-Dihydroxyquinoline + Ammonia + Hydrogen peroxide + H2O (R04908, EC 1.4.3.4). Catalysed by monoamine oxidase: MC45_06545, MC45_14400.
* Serotonin => 5-Hydroxyindoleacetaldehyde. Serotonin + H2O + Oxygen <=> 5-Hydroxyindoleacetaldehyde + Ammonia + Hydrogen peroxide (R02908, EC 1.4.3.4). Catalysed by monoamine oxidase: MC45_06545, MC45_14400.
* Tryptamine => Indole-3-acetaldehyde. Tryptamine + H2O + Oxygen <=> Indole-3-acetaldehyde + Ammonia + Hydrogen peroxide (R02173, EC 1.4.3.4). Catalysed by monoamine oxidase: MC45_06545, MC45_14400.

## Compounds on the reference map, across all species
Acetyl-CoA; L-Tryptophan; Anthranilate; 2-Oxoadipate; L-Kynurenine; Indolepyruvate; Acetoacetyl-CoA; Tryptamine; Indole; Glutaryl-CoA; 3-Hydroxyanthranilate; Indole-3-acetaldehyde; 5-Hydroxy-L-tryptophan; Serotonin; Crotonoyl-CoA; Indole-3-acetate; Indole-3-ethanol; N-Acetylserotonin; 7,8-Dihydroxykynurenate; (S)-3-Hydroxybutanoyl-CoA; 7,8-Dihydro-7,8-dihydroxykynurenate; 4-(2-Aminophenyl)-2,4-dioxobutanoate; Melatonin; 4-Hydroxy-2-quinolinecarboxylic acid; 2-Aminophenol; 2-Aminophenoxazin-3-one; N-Acetylisatin; 2-Aminomuconate; N-Acetylindoxyl; Xanthurenic acid; (Indol-3-yl)acetamide; L-Formylkynurenine; 2,3-Dihydroxyindole; Indole-3-acetaldehyde oxime; 3-Indoleacetonitrile; 3-Hydroxy-L-kynurenine; (Indol-3-yl)glycolaldehyde; gamma-Oxalocrotonate; 2-Formylaminobenzaldehyde; Quinolinate; 2-Aminomuconate semialdehyde; 2-Amino-3-carboxymuconate semialdehyde; 5-Hydroxyindoleacetaldehyde; 5-Hydroxyindoleacetate; 3-Hydroxykynurenamine; 4,8-Dihydroxyquinoline; 5-Hydroxykynurenamine; 4,6-Dihydroxyquinoline; Cinnavalininate; 5-(3'-Carboxy-3'-oxopropenyl)-4,6-dihydroxypicolinate; Formyl-N-acetyl-5-methoxykynurenamine; 6-Hydroxymelatonin; 3-Methylindolepyruvate; 4-(2-Amino-3-hydroxyphenyl)-2,4-dioxobutanoate; 5-Hydroxyindolepyruvate; Formyl-5-hydroxykynurenamine; 5-Hydroxy-N-formylkynurenine; 5-Hydroxykynurenine; 4-(2-Amino-5-hydroxyphenyl)-2,4-dioxobutanoate; Formylanthranilate; 5-(2'-Formylethyl)-4,6-dihydroxypicolinate; 5-(2'-Carboxyethyl)-4,6-dihydroxypicolinate; 5-(3'-Carboxy-3'-oxopropyl)-4,6-dihydroxypicolinate; Indoxyl; 5-Methoxytryptamine; 5-Methoxyindoleacetate; 6-Hydroxykynurenate; 8-Methoxykynurenate; 3-Methoxyanthranilate; 5-Hydroxyindoleacetylglycine; 3-Methyldioxyindole; 2-Formaminobenzoylacetate; Glucobrassicin; N-Methylserotonin; N-Methyltryptamine; Skatole; Picolinic acid; Indolylmethylthiohydroximate; Indolylmethyl-desulfoglucosinolate; S-(Indolylmethylthiohydroximoyl)-L-cysteine; N-Hydroxyl-tryptamine; (R)-(Indol-3-yl)lactate; 2-Oxoindole-3-acetate; Didemethylasterriquinone D

## Related pathways
* Glycolysis / Gluconeogenesis; Benzoate degradation; Phenylalanine, tyrosine and tryptophan biosynthesis; Aminobenzoate degradation; Nicotinate and nicotinamide metabolism
